FAD biosynthesis in Salibacterium halotolerans

Class: Cofactor biosynthesis. Proteins placed by automatic annotation (unreviewed entries).

Sub-pathway: FAD from FMN
Step 1 of 1: FAD synthase (EC 2.7.7.2); riboflavin kinase (EC 2.7.1.26). Genes: SAMN05518683_102237 (A0A1I5MHG7)
  FMN + ATP + H(+) = FAD + diphosphate [RHEA:17237]
  riboflavin + ATP = FMN + ADP + H(+) [RHEA:14357]
